A KEGG organism pathway
Organism: Helicobacter gastrocanis (Prokaryotes > Bacteria > Campylobacterota > Helicobacter)
Derived from the reference map by orthology, which does not show that the pathway is active here.
Only part of this genome's gene assignments is listed here.

Reaction sequence 1
1) UDP => dUDP. dUDP + Thioredoxin disulfide + H2O <=> Thioredoxin + UDP (R02018, EC 1.17.4.1). Catalysed by ribonucleoside-diphosphate reductase alpha chain: nrdA (NHP190003_11120); ribonucleoside-diphosphate reductase beta chain: nrdB (NHP190003_07110).
2) dUDP <=> dUTP. ATP + dUDP <=> ADP + dUTP (R02331, EC 2.7.4.6). Catalysed by nucleoside-diphosphate kinase: ndk (NHP190003_15040).
3) dUTP => dUMP. dUTP + H2O <=> dUMP + Diphosphate (R02100, EC 3.6.1.23). Catalysed by dUTP diphosphatase: dut (NHP190003_07830).
4) dUMP => dTMP. 5,10-Methylenetetrahydrofolate + dUMP + NADPH + H+ <=> Tetrahydrofolate + dTMP + NADP+ (R06613, EC 2.1.1.148). Catalysed by thymidylate synthase (FAD): thyX (NHP190003_15190).
5) dTMP => dTDP. ATP + dTMP <=> ADP + dTDP (R02094, EC 2.7.4.9). Catalysed by dTMP kinase: tmk (NHP190003_10750).
6) dTDP <=> dTTP. ATP + dTDP <=> ADP + dTTP (R02093, EC 2.7.4.6). Catalysed by nucleoside-diphosphate kinase: ndk.

Reaction sequence 2
1) UMP <=> UDP. ATP + UMP <=> ADP + UDP (R00158, EC 2.7.4.22). Catalysed by uridylate kinase: pyrH (NHP190003_04750).
2) UDP <=> UTP. ATP + UDP <=> ADP + UTP (R00156, EC 2.7.4.6). Catalysed by nucleoside-diphosphate kinase: ndk.
3) UTP => CTP. ATP + UTP + Ammonia <=> ADP + Orthophosphate + CTP (R00571, EC 6.3.4.2). Catalysed by CTP synthase: pyrG (NHP190003_01730). Alternatively: ATP + UTP + L-Glutamine + H2O <=> ADP + Orthophosphate + CTP + L-Glutamate (R00573, EC 6.3.4.2). Catalysed by CTP synthase: pyrG.
4) CTP <=> CDP. ATP + CDP <=> ADP + CTP (R00570, EC 2.7.4.6). Catalysed by nucleoside-diphosphate kinase: ndk.

Reaction sequence 3
1) ADP => dADP. dADP + Thioredoxin disulfide + H2O <=> Thioredoxin + ADP (R02017, EC 1.17.4.1). Catalysed by ribonucleoside-diphosphate reductase alpha chain: nrdA; ribonucleoside-diphosphate reductase beta chain: nrdB.
2) dADP => dATP. ATP + dADP <=> ADP + dATP (R01137, EC 2.7.4.6). Catalysed by nucleoside-diphosphate kinase: ndk.
3) New starting compound: GDP => dGDP. dGDP + Thioredoxin disulfide + H2O <=> GDP + Thioredoxin (R02019, EC 1.17.4.1). Catalysed by ribonucleoside-diphosphate reductase alpha chain: nrdA; ribonucleoside-diphosphate reductase beta chain: nrdB.
4) dGDP => dGTP. ATP + dGDP <=> ADP + dGTP (R01857, EC 2.7.4.6). Catalysed by nucleoside-diphosphate kinase: ndk.
5) New starting compound: CDP => dCDP. dCDP + Thioredoxin disulfide + H2O <=> Thioredoxin + CDP (R02024, EC 1.17.4.1). Catalysed by ribonucleoside-diphosphate reductase alpha chain: nrdA; ribonucleoside-diphosphate reductase beta chain: nrdB.
6) dCDP <=> dCTP. ATP + dCDP <=> ADP + dCTP (R02326, EC 2.7.4.6). Catalysed by nucleoside-diphosphate kinase: ndk.
7) New starting compound: UDP => dUDP. Reaction R02018 (nrdA, nrdB), as in step 1 of reaction sequence 1.
8) dUDP <=> dUTP. Reaction R02331 (ndk), as in step 2 of reaction sequence 1.

Reaction sequence 4
1) L-Glutamine => Carbamoyl phosphate. 2 ATP + L-Glutamine + HCO3- + H2O <=> 2 ADP + Orthophosphate + L-Glutamate + Carbamoyl phosphate (R00575, EC 6.3.5.5). Catalysed by carbamoyl-phosphate synthase large subunit: carB (NHP190003_04480); carbamoyl-phosphate synthase small subunit: pyrAa (NHP190003_04540).
2) Carbamoyl phosphate => N-Carbamoyl-L-aspartate. Carbamoyl phosphate + L-Aspartate <=> Orthophosphate + N-Carbamoyl-L-aspartate (R01397, EC 2.1.3.2). Catalysed by aspartate carbamoyltransferase catalytic subunit: pyrB (NHP190003_05230).
3) N-Carbamoyl-L-aspartate <=> (S)-Dihydroorotate. (S)-Dihydroorotate + H2O <=> N-Carbamoyl-L-aspartate (R01993, EC 3.5.2.3). Catalysed by dihydroorotase: pyrC_1 (NHP190003_06560), pyrC_2 (NHP190003_08600).
4) (S)-Dihydroorotate <=> Orotate. (S)-Dihydroorotate + Quinone <=> Orotate + Hydroquinone (R01868, EC 1.3.5.2). Catalysed by dihydroorotate dehydrogenase: pyrD (NHP190003_00600).
5) Orotate + 5-Phospho-alpha-D-ribose 1-diphosphate <=> Orotidine 5'-phosphate. Orotidine 5'-phosphate + Diphosphate <=> Orotate + 5-Phospho-alpha-D-ribose 1-diphosphate (R01870, EC 2.4.2.10). Catalysed by orotate phosphoribosyltransferase: pyrE (NHP190003_00570).
6) Orotidine 5'-phosphate => UMP. Orotidine 5'-phosphate <=> UMP + CO2 (R00965, EC 4.1.1.23). Catalysed by orotidine-5'-phosphate decarboxylase: pyrF (NHP190003_01870).

Further reactions
* UMP => Uridine. UMP + H2O <=> Uridine + Orthophosphate (R00963, EC 3.1.3.5). Catalysed by 5'/3'-nucleotidase: surE (NHP190003_01950).
* dUMP => dUDP. ATP + dUMP <=> ADP + dUDP (R02098, EC 2.7.4.9). Catalysed by dTMP kinase: tmk.
* dUMP => Deoxyuridine. dUMP + H2O <=> Deoxyuridine + Orthophosphate (R02102, EC 3.1.3.5). Catalysed by 5'/3'-nucleotidase: surE.
* dTMP => Thymidine. dTMP + H2O <=> Thymidine + Orthophosphate (R01569, EC 3.1.3.5). Catalysed by 5'/3'-nucleotidase: surE.
* CMP => Cytidine. CMP + H2O <=> Cytidine + Orthophosphate (R00511, EC 3.1.3.5). Catalysed by 5'/3'-nucleotidase: surE.
* dCMP => Deoxycytidine. dCMP + H2O <=> Deoxycytidine + Orthophosphate (R01664, EC 3.1.3.5). Catalysed by 5'/3'-nucleotidase: surE.
* 2'-Deoxy-5-hydroxymethylcytidine-5'-diphosphate => 2'-Deoxy-5-hydroxymethylcytidine-5'-triphosphate. 2'-Deoxy-5-hydroxymethylcytidine-5'-diphosphate + ATP <=> 2'-Deoxy-5-hydroxymethylcytidine-5'-triphosphate + ADP (R00139, EC 2.7.4.6). Catalysed by nucleoside-diphosphate kinase: ndk.
* dCTP => dUTP. dCTP + H2O <=> dUTP + Ammonia (R02325, EC 3.5.4.13). Catalysed by dCTP deaminase: dcd (NHP190003_04330).
* 3'-UMP => Uridine. 3'-UMP + H2O <=> Uridine + Orthophosphate (R01877, EC 3.1.3.6). Catalysed by 5'/3'-nucleotidase: surE.
* 3'-CMP => Cytidine. 3'-CMP + H2O <=> Cytidine + Orthophosphate (R02370, EC 3.1.3.6). Catalysed by 5'/3'-nucleotidase: surE.

The pathway described above: Pyrimidine metabolism - Helicobacter gastrocanis
KEGG pathway hgs00240
Class: Metabolism > Nucleotide metabolism

Modules complete in this genome
* Pyrimidine ribonucleotide biosynthesis, UMP => UDP/UTP,CDP/CTP (M00052)
* Deoxyribonucleotide biosynthesis, ADP/GDP/CDP/UDP => dATP/dGTP/dCTP/dUTP (M00053)
* Pyrimidine deoxyribonucleotide biosynthesis, UDP => dTTP (M00938)
